FAD biosynthesis in Microlunatus soli

Class: Cofactor biosynthesis. Proteins placed by automatic annotation (unreviewed entries).

Sub-pathway: FAD from FMN
Step 1 of 1: FAD synthase (EC 2.7.7.2); riboflavin kinase (EC 2.7.1.26). Genes: SAMN04489812_0616 (A0A1H1NRB1)
  FMN + ATP + H(+) = FAD + diphosphate [RHEA:17237]
  riboflavin + ATP = FMN + ADP + H(+) [RHEA:14357]
